A KEGG organism pathway
Organism: Campylobacter blaseri (Prokaryotes > Bacteria > Campylobacterota > Campylobacter)
Genes are placed on KEGG's reference pathway by orthology. The organism may not use every step.

[Reaction sequence 1]
1) 3-Phospho-D-glycerate => 3-Phosphonooxypyruvate. 3-Phospho-D-glycerate + NAD+ <=> 3-Phosphonooxypyruvate + NADH + H+ (R01513, EC 1.1.1.95). Catalysed by D-3-phosphoglycerate dehydrogenase / 2-oxoglutarate reductase: serA (CBLAS_0538).
2) 3-Phosphonooxypyruvate => O-Phospho-L-serine. O-Phospho-L-serine + 2-Oxoglutarate <=> 3-Phosphonooxypyruvate + L-Glutamate (R04173, EC 2.6.1.52). Catalysed by phosphoserine aminotransferase: serC (CBLAS_0233).
3) O-Phospho-L-serine => L-Serine. O-Phospho-L-serine + H2O <=> L-Serine + Orthophosphate (R00582, EC 3.1.3.3). Catalysed by phosphoserine phosphatase: serB (CBLAS_0219).

[Reaction sequence 2 (genes listed for only part of it)]
1) Formaldehyde => Glycerone. Reaction R01440. No gene is listed for this step.
2) Glycerone => Glycerone phosphate. Reaction R01011. No gene is listed for this step.
3) Glycerone phosphate <=> D-Fructose 1,6-bisphosphate. D-Fructose 1,6-bisphosphate <=> Glycerone phosphate + D-Glyceraldehyde 3-phosphate (R01068, EC 4.1.2.13). Catalysed by fructose-bisphosphate aldolase, class II: fbaA (CBLAS_0689).
4) D-Fructose 1,6-bisphosphate => D-Fructose 6-phosphate. D-Fructose 1,6-bisphosphate + H2O <=> D-Fructose 6-phosphate + Orthophosphate (R00762, EC 3.1.3.11). Catalysed by fructose-1,6-bisphosphatase I: fbp (CBLAS_1242).

[Further reactions]
* Glycine => L-Serine. 5,10-Methylenetetrahydrofolate + Glycine + H2O <=> Tetrahydrofolate + L-Serine (R00945, EC 2.1.2.1). Catalysed by glycine hydroxymethyltransferase: glyA (CBLAS_0311).
* 2-Phospho-D-glycerate <=> Phosphoenolpyruvate. 2-Phospho-D-glycerate <=> Phosphoenolpyruvate + H2O (R00658, EC 4.2.1.11). Catalysed by enolase 1/2/3: eno (CBLAS_1684).
* Acetate <=> Acetyl phosphate. ATP + Acetate <=> ADP + Acetyl phosphate (R00315, EC 2.7.2.1). Catalysed by acetate kinase: ackA (CBLAS_0880).
* Acetyl phosphate <=> Acetyl-CoA. Acetyl-CoA + Orthophosphate <=> CoA + Acetyl phosphate (R00230, EC 2.3.1.8). Catalysed by phosphate acetyltransferase: pta (CBLAS_0881).
* L-Serine => 5,10-Methylenetetrahydromethanopterin. L-Serine + 5,6,7,8-Tetrahydromethanopterin <=> 5,10-Methylenetetrahydromethanopterin + Glycine + H2O (R09099, EC 2.1.2.1). Catalysed by glycine hydroxymethyltransferase: glyA.
* 2-Phospho-D-glycerate <=> 3-Phospho-D-glycerate (R01518, EC 5.4.2.12). Catalysed by 2,3-bisphosphoglycerate-independent phosphoglycerate mutase: pgm (CBLAS_0272).
* Formate => CO2. Formate + NAD+ <=> H+ + CO2 + NADH (R00519, EC 1.17.1.9). Catalysed by formate dehydrogenase major subunit: fdhA (CBLAS_1598), fdhF (CBLAS_1632); formate dehydrogenase iron-sulfur subunit: fdhG (CBLAS_1631), fdhB (CBLAS_1597); formate dehydrogenase subunit gamma: fdhC (CBLAS_1596).
* Trimethylamine N-oxide => Trimethylamine. Trimethylamine + 2 Ferricytochrome c + H2O <=> Trimethylamine N-oxide + 2 Ferrocytochrome c + 2 H+ (R02560, EC 1.7.2.3). Catalysed by trimethylamine-N-oxide reductase (cytochrome c): CBLAS_1760, CBLAS_0183, CBLAS_1076.

This pathway is Methane metabolism - Campylobacter blaseri.
KEGG pathway cbla00680
Class: Metabolism > Energy metabolism

[Modules complete in this genome]
* Serine biosynthesis, glycerate-3P => serine (M00020)
